One subsystem of EMBL GEMs Lewinella agarilytica DSM 24740, a genome-scale metabolic model of Lewinella agarilytica DSM 24740: 4 reactions and 3 genes.
The model file names no subsystems; reactions are grouped by the subsystem or pathway that their identifiers have in BiGG, VMH, KEGG or MetaCyc, so a group may be only a fragment of its pathway.

- H2O + (R)-S-Lactoylglutathione -> Reduced glutathione + H+ + D-Lactate in the cytosol. Hydroxyacylglutathione hydrolase (EC 3.1.2.6), encoded by WP_090170109.1 or WP_090173432.1.
- H+ + D-Lactaldehyde + NADH <-> (R)-Propane-1,2-diol + NAD+ in the cytosol. Lacaldehyde reductase (R-propane-1,2-diol forming) (EC 1.1.1.77), no gene assigned.
- Dihydroxyacetone phosphate -> Methylglyoxal + Phosphate in the cytosol. Methylglyoxal synthase (EC 4.2.3.3), spontaneous (no gene).
- H+ + Methylglyoxal + NADPH -> Acetol + NADP+ in the cytosol. Aldose reductase (methylglyoxal) (EC 1.1.1.-), encoded by WP_090169282.1.

Subsystem: Methylglyoxal Metabolism